Organism: Cucumis sativus
Source: MapMan bin assignment (MapMan store resource 536)

Genes assigned to this bin (8):
csav3_5g020120, csav3_6g044140, csav3_2g008960, csav3_2g004200, csav3_4g035030, csav3_3g040750, csav3_7g033780, csav3_7g027670

MapMan bin: Solute transport > primary active transport > P-type ATPase superfamily > P2 family > P2B-type calcium cation-transporting ATPase (ACA)
Identifier: 24.1.2.2.2
Parent bin: Solute transport > primary active transport > P-type ATPase superfamily > P2 family
